Sec pathway in Alkalihalophilus pseudofirmus OF4

Genome GCF_000005825.2 (Bacilli); 7 of 9 orthologous groups present.

- SecA, Preprotein translocase subunit SecA (COG0653): BPOF4_RS16890 (WP_012960437.1, 839 aa), BPOF4_RS17170 (WP_012960495.1, 788 aa)
- SecE, Preprotein translocase subunit SecE (COG0690): BPOF4_RS00560 (WP_012957122.1, 64 aa)
- SecG, Protein translocase subunit SecG (COG1314): BPOF4_RS16650 (WP_012960388.1, 76 aa)
- SecY, Preprotein translocase subunit SecY (COG0201): BPOF4_RS00735 (WP_012957156.1, 430 aa)
- Srp, Signal recognition particle GTPase Srp/Ffh (COG0541): BPOF4_RS11845 (WP_012959416.1, 452 aa)
- FtsY, Signal recognition particle GTPase FtsY (COG0552): BPOF4_RS11855 (WP_012959418.1, 333 aa)
- YidC, Membrane protein insertase Oxa1/YidC/SpoIIIJ (COG0706): BPOF4_RS03600 (WP_012957701.1, 252 aa), BPOF4_RS19195 (WP_012960917.1, 255 aa)
Not found in this genome: SecB (COG1952), Oxa1 (COG1422)
